# Protein homeostasis > ubiquitin-proteasome system > membrane-associated protein degradation

Organism: Chara braunii
Source: MapMan bin assignment (PLAZA 5.0)

Protein homeostasis > ubiquitin-proteasome system > membrane-associated protein degradation > CDC48-NPL4-UFD1 chaperone complex (3):
CBR_g17050, CBR_g4379, CBR_g8453

Protein homeostasis > ubiquitin-proteasome system > membrane-associated protein degradation > ER-associated protein degradation (ERAD) (17):
CBR_g12108, CBR_g20362, CBR_g21216, CBR_g24445, CBR_g31527, CBR_g36902, CBR_g40334, CBR_g45403, CBR_g48427, CBR_g50024, CBR_g52634, CBR_g54797, CBR_g7957, CBR_g8650, CBR_g926, CBR_g927, CBR_g928

Protein homeostasis > ubiquitin-proteasome system > membrane-associated protein degradation > inner nuclear membrane-associated protein degradation (INMAD) (1):
CBR_g40738

Identifier: 19.2.4
Parent bin: Protein homeostasis > ubiquitin-proteasome system
Child terms with annotated genes: Protein homeostasis > ubiquitin-proteasome system > membrane-associated protein degradation > CDC48-NPL4-UFD1 chaperone complex (3); Protein homeostasis > ubiquitin-proteasome system > membrane-associated protein degradation > ER-associated protein degradation (ERAD) (17); Protein homeostasis > ubiquitin-proteasome system > membrane-associated protein degradation > inner nuclear membrane-associated protein degradation (INMAD) (1)
